One subsystem of Gut microbiome atlas model msp_1422, a genome-scale metabolic model of unclassified Ruminococcaceae (metagenomic species pangenome msp_1422): 5 reactions.
The model file names no subsystems; reactions are grouped by the subsystem or pathway that their identifiers have in BiGG, VMH, KEGG or MetaCyc, so a group may be only a fragment of its pathway.

1. butyraldehyde:NAD+ oxidoreductase (CoA-acetylating), EC 1.2.1.10, 1.2.1.57
   NAD + CoA + Butanal => NADH + H+ + Butyryl-CoA  (cytosol)

2. 4-Hydroxybutanoate:NAD+ oxidoreductase, EC 1.1.1.61
   NADH + H+ + 4-Oxobutanoate => NAD + 4-Hydroxybutanoate  (cytosol)

3. acetyl-CoA: 4-hydroxybutanoate CoA transferase, EC 2.8.3.-
   Acetyl-CoA + 4-Hydroxybutanoate <=> Acetate + 4-Hydroxybutyryl-CoA  (cytosol)

4. 4-hydroxybutyryl-CoA dehydratase, EC 4.2.1.120
   4-Hydroxybutyryl-CoA <=> H2O + 3-Butenoyl-CoA  (cytosol)

5. Vinylacetyl-CoA delta3-delta2-isomerase, EC 5.3.3.3
   3-Butenoyl-CoA <=> Crotonyl-CoA  (cytosol)

Subsystem: Butanoate metabolism